One subsystem of KBase model GCF_000021965.1, a genome-scale metabolic model of Methanosphaerula palustris E1-9c: 30 reactions and 21 genes.
The model file names no subsystems; reactions are grouped by the subsystem or pathway that their identifiers have in BiGG, VMH, KEGG or MetaCyc, so a group may be only a fragment of its pathway.

- H2O + H+ + Adenine → NH3 + HYXN in the cytosol. Adenine aminohydrolase (EC 3.5.4.2), encoded by ade [MPAL_RS08850].
- H2O + GMP → Phosphate + Guanosine in the cytosol. Guanosine 5'-monophosphate phosphohydrolase (EC 3.1.3.5), encoded by MPAL_RS04855 and MPAL_RS04420 and MPAL_RS04360.
- H+ + 5'-Phosphoribosyl-4-carboxy-5-aminoimidazole → CO2 + AIR in the cytosol. 1-(5-Phospho-D-ribosyl)-5-amino-4-imidazolecarboxylate carboxy-lyase (EC 4.1.1.21), encoded by purE [MPAL_RS02120] or purE [MPAL_RS02120].
- ATP + 5'-Phosphoribosylformylglycinamidine ⇌ ADP + Phosphate + H+ + AIR in the cytosol. 2-(Formamido)-N1-(5-phosphoribosyl)acetamidine cyclo-ligase (ADP-forming) (EC 6.3.3.1), encoded by purM [MPAL_RS02035].
- H2O + dGMP → Phosphate + Deoxyguanosine in the cytosol. 2'-Deoxyguanosine 5'-monophosphate phosphohydrolase (EC 3.1.3.5), encoded by MPAL_RS04855 and MPAL_RS04420 and MPAL_RS04360.
- GTP + trdrd → H2O + dGTP + trdox in the cytosol. 2'-Deoxyguanosine 5'-triphosphate:oxydized-thioredoxin 2'-oxidoreductase (EC 1.17.4.2), encoded by nrdD [MPAL_RS00135] and nrdD [MPAL_RS00045].
- ATP + dGDP ⇌ ADP + dGTP in the cytosol. ATP:dGDP phosphotransferase (EC 2.7.4.6), encoded by ndk [MPAL_RS02660].
- 5-Hydroxy-2-oxo-4-ureido-2,5-dihydro-1H-imidazole-5-carboxylate → CO2 + (R)-Allantoin in the cytosol. rxn04457, no gene assigned.
- PRPP + Adenine → PPi + AMP + H+ in the cytosol. AMP:diphosphate phospho-D-ribosyltransferase (EC 2.4.2.7, 2.4.2.8), encoded by hpt [MPAL_RS10390].
- H2O + L-Glutamine + PRPP → PPi + L-Glutamate + H+ + 5-Phosphoribosylamine in the cytosol. 5-phosphoribosylamine:diphosphate phospho-alpha-D-ribosyltransferase (glutamate-amidating) (EC 2.4.2.14), encoded by purF [MPAL_RS02010].
- ATP + Glycine + 5-Phosphoribosylamine → ADP + Phosphate + H+ + GAR in the cytosol. 5-Phospho-D-ribosylamine:glycine ligase (ADP-forming) (EC 6.3.4.13), encoded by purD [MPAL_RS11770].
- 10-Formyltetrahydrofolate + GAR ⇌ H+ + Tetrahydrofolate + N-Formyl-GAR in the cytosol. 10-Formyltetrahydrofolate:5'-phosphoribosylglycinamide formyltransferase (EC 2.1.2.2), encoded by purN [MPAL_RS02690].
- 10-Formyltetrahydrofolate + AICAR ⇌ Tetrahydrofolate + FAICAR in the cytosol. 10-Formyltetrahydrofolate:5'-phosphoribosyl-5-amino-4-imidazolecarboxamide formyltransferase (EC 2.1.2.3), encoded by purH [MPAL_RS11730].
- H2O + IMP ⇌ FAICAR in the cytosol. IMP 1,2-hydrolase (decyclizing) (EC 2.1.2.3, 3.5.4.10), encoded by purH [MPAL_RS11730].
- H2O + ATP + L-Glutamine + N-Formyl-GAR → ADP + Phosphate + L-Glutamate + H+ + 5'-Phosphoribosylformylglycinamidine in the cytosol. 5'-Phosphoribosylformylglycinamide:L-glutamine amido-ligase (ADP-forming) (EC 6.3.5.3), encoded by purQ [MPAL_RS04890] and purS [MPAL_RS04885] and purL [MPAL_RS00420].
- ATP + GDP ⇌ ADP + GTP in the cytosol. ATP:GDP phosphotransferase (EC 2.7.4.6), encoded by ndk [MPAL_RS02660].
- H2O + AMP → Phosphate + Adenosine in the cytosol. Adenosine 5'-monophosphate phosphohydrolase (EC 3.1.3.5), encoded by MPAL_RS04855 and MPAL_RS04420 and MPAL_RS04360.
- GTP + L-Aspartate + IMP → Phosphate + GDP + 2 H+ + Adenylosuccinate in the cytosol. IMP:L-aspartate ligase (GDP-forming) (EC 6.3.4.4), encoded by MPAL_RS11160.
- Adenylosuccinate ⇌ AMP + Fumarate in the cytosol. N6-(1,2-dicarboxyethyl)AMP AMP-lyase (fumarate-forming) (EC 4.3.2.2), encoded by purB [MPAL_RS08450].
- SAICAR ⇌ H+ + Fumarate + AICAR in the cytosol. 1-(5'-Phosphoribosyl)-5-amino-4-(N-succinocarboxamide)-imidazole AMP-lyase (EC 4.3.2.2), encoded by purB [MPAL_RS08450].
- H2O + IMP → Phosphate + Inosine in the cytosol. Inosine 5'-monophosphate phosphohydrolase (EC 3.1.3.5, 3.1.3.99), encoded by MPAL_RS04855 and MPAL_RS04420 and MPAL_RS04360.
- ATP + IDP ⇌ ADP + ITP in the cytosol. ATP:IDP phosphotransferase (EC 2.7.4.6), encoded by ndk [MPAL_RS02660].
- H2O + ADPribose ⇌ AMP + 2 H+ + ribose-5-phosphate in the cytosol. ADPribose ribophosphohydrolase (EC 3.6.1.-, 3.6.1.13, 3.6.1.21), encoded by MPAL_RS01450.
- ATP → PPi + H+ + cAMP in the cytosol. ATP diphosphate-lyase (cyclizing; 3',5'-cyclic-AMP-forming) (EC 4.6.1.1), encoded by cyaB [MPAL_RS07790] or cyaB [MPAL_RS07790].
- H2O + NAD + IMP ⇌ NADH + H+ + XMP in the cytosol. IMP:NAD+ oxidoreductase (EC 1.1.1.205), encoded by guaB [MPAL_RS10285].
- H2O + XMP → Phosphate + Xanthosine in the cytosol. Xanthosine 5'-phosphate phosphohydrolase (EC 3.1.3.5), encoded by MPAL_RS04855 and MPAL_RS04420 and MPAL_RS04360.
- H2O + dAMP → Phosphate + Deoxyadenosine in the cytosol. 2'-Deoxyadenosine 5'-monophosphate phosphohydrolase (EC 3.1.3.5), encoded by MPAL_RS04855 and MPAL_RS04420 and MPAL_RS04360.
- ATP + trdrd → H2O + dATP + trdox in the cytosol. 2'-Deoxyadenosine 5'-triphosphate:oxydized-thioredoxin 2'-oxidoreductase (EC 1.17.4.2), encoded by nrdD [MPAL_RS00135] and nrdD [MPAL_RS00045].
- ATP + dADP ⇌ ADP + dATP in the cytosol. ATP:dADP phosphotransferase (EC 2.7.4.6), encoded by ndk [MPAL_RS02660].
- ATP + L-Aspartate + 5'-Phosphoribosyl-4-carboxy-5-aminoimidazole → ADP + Phosphate + H+ + SAICAR in the cytosol. 1-(5-Phosphoribosyl)-5-amino-4-carboxyimidazole:L-aspartate ligase (ADP-forming) (EC 6.3.2.6), no gene assigned.

Genes: purB, ade, MPAL_RS04855, MPAL_RS04420, MPAL_RS04360, purE, nrdD, hpt, purF, ndk, MPAL_RS11160, purH, MPAL_RS01450, purD, cyaB, purM, guaB, purQ, purS, purL, purN

Subsystem: Purine metabolism